Pathway: Glycolysis / Gluconeogenesis - Leptothrix cholodnii
KEGG pathway lch00010
Organism: Leptothrix cholodnii (Prokaryotes > Bacteria > Betaproteobacteria > Leptothrix)
Projected from a reference pathway through KEGG orthologs, so not all of it need apply to this organism.
Class: Metabolism > Carbohydrate metabolism

Glycolysis (Embden-Meyerhof pathway), glucose => pyruvate (module M00001, complete in this genome)
1. alpha-D-Glucose => alpha-D-Glucose 6-phosphate. ATP + alpha-D-Glucose <=> ADP + alpha-D-Glucose 6-phosphate (R01786, EC 2.7.1.2). Catalysed by glucokinase: Lcho_1691, Lcho_3330.
2. alpha-D-Glucose 6-phosphate <=> D-Fructose 6-phosphate (R13199, EC 5.3.1.9). Catalysed by glucose-6-phosphate isomerase: Lcho_3385.
3. D-Fructose 6-phosphate => D-Fructose 1,6-bisphosphate. ATP + D-Fructose 6-phosphate <=> ADP + D-Fructose 1,6-bisphosphate (R00756, EC 2.7.1.11). Catalysed by ATP-dependent phosphofructokinase / diphosphate-dependent phosphofructokinase: Lcho_0041, Lcho_3976.
4. D-Fructose 1,6-bisphosphate <=> Glycerone phosphate + D-Glyceraldehyde 3-phosphate (R01068, EC 4.1.2.13). Catalysed by fructose-bisphosphate aldolase, class II: Lcho_0361, Lcho_3751; fructose-bisphosphate aldolase, class I: Lcho_0886.
5. Glycerone phosphate <=> D-Glyceraldehyde 3-phosphate. D-Glyceraldehyde 3-phosphate <=> Glycerone phosphate (R01015, EC 5.3.1.1). Catalysed by triosephosphate isomerase (TIM): Lcho_1499.
6. D-Glyceraldehyde 3-phosphate <=> 3-Phospho-D-glyceroyl phosphate. D-Glyceraldehyde 3-phosphate + Orthophosphate + NAD+ <=> 3-Phospho-D-glyceroyl phosphate + NADH + H+ (R01061, EC 1.2.1.12). Catalysed by glyceraldehyde 3-phosphate dehydrogenase (phosphorylating): Lcho_0221.
7. 3-Phospho-D-glyceroyl phosphate <=> 3-Phospho-D-glycerate. ATP + 3-Phospho-D-glycerate <=> ADP + 3-Phospho-D-glyceroyl phosphate (R01512, EC 2.7.2.3). Catalysed by phosphoglycerate kinase: Lcho_0355.
8. 3-Phospho-D-glycerate <=> 2-Phospho-D-glycerate. 2-Phospho-D-glycerate <=> 3-Phospho-D-glycerate (R01518, EC 5.4.2.11). Catalysed by 2,3-bisphosphoglycerate-dependent phosphoglycerate mutase: Lcho_3514; 2,3-bisphosphoglycerate-dependent phosphoglycerate mutase: Lcho_3812, Lcho_3955.
9. 2-Phospho-D-glycerate <=> Phosphoenolpyruvate. 2-Phospho-D-glycerate <=> Phosphoenolpyruvate + H2O (R00658, EC 4.2.1.11). Catalysed by enolase 1/2/3: Lcho_1174.
10. Phosphoenolpyruvate => Pyruvate. ATP + Pyruvate <=> ADP + Phosphoenolpyruvate (R00200, EC 2.7.1.40). Catalysed by pyruvate kinase: Lcho_0360.

Gluconeogenesis, oxaloacetate => fructose-6P (module M00003, complete in this genome)
1. Oxaloacetate => Phosphoenolpyruvate. GTP + Oxaloacetate <=> GDP + Phosphoenolpyruvate + CO2 (R00431, EC 4.1.1.32). Catalysed by phosphoenolpyruvate carboxykinase (GTP): Lcho_3945. Alternatively: ITP + Oxaloacetate <=> IDP + Phosphoenolpyruvate + CO2 (R00726, EC 4.1.1.32). Catalysed by phosphoenolpyruvate carboxykinase (GTP): Lcho_3945.
2. Phosphoenolpyruvate <=> 2-Phospho-D-glycerate. Reaction R00658 (Lcho_1174), as in step 9 of module M00001.
3. 2-Phospho-D-glycerate <=> 3-Phospho-D-glycerate. Reaction R01518 (Lcho_3514, Lcho_3812, Lcho_3955), as in step 8 of module M00001.
4. 3-Phospho-D-glycerate <=> 3-Phospho-D-glyceroyl phosphate. Reaction R01512 (Lcho_0355), as in step 7 of module M00001.
5. 3-Phospho-D-glyceroyl phosphate <=> D-Glyceraldehyde 3-phosphate. Reaction R01061 (Lcho_0221), as in step 6 of module M00001.
6. D-Glyceraldehyde 3-phosphate <=> Glycerone phosphate. Reaction R01015 (Lcho_1499), as in step 5 of module M00001.
7. Glycerone phosphate + D-Glyceraldehyde 3-phosphate <=> D-Fructose 1,6-bisphosphate. Reaction R01068 (Lcho_0361, Lcho_3751, Lcho_0886), as in step 4 of module M00001.
8. D-Fructose 1,6-bisphosphate => D-Fructose 6-phosphate. D-Fructose 1,6-bisphosphate + H2O <=> D-Fructose 6-phosphate + Orthophosphate (R00762, EC 3.1.3.11). Catalysed by fructose-1,6-bisphosphatase I / sedoheptulose-1,7-bisphosphatase: Lcho_3755; fructose-1,6-bisphosphatase I: Lcho_1763.

Pyruvate oxidation, pyruvate => acetyl-CoA (module M00307, complete in this genome)
1. Pyruvate + Thiamin diphosphate => 2-(alpha-Hydroxyethyl)thiamine diphosphate. Pyruvate + Thiamin diphosphate <=> 2-(alpha-Hydroxyethyl)thiamine diphosphate + CO2 (R00014, EC 1.2.4.1). Catalysed by pyruvate dehydrogenase E1 component: Lcho_1646.
2. 2-(alpha-Hydroxyethyl)thiamine diphosphate + Enzyme N6-(lipoyl)lysine <=> [Dihydrolipoyllysine-residue acetyltransferase] S-acetyldihydrolipoyllysine + Thiamin diphosphate (R03270, EC 1.2.4.1). Catalysed by pyruvate dehydrogenase E1 component: Lcho_1646.
3. [Dihydrolipoyllysine-residue acetyltransferase] S-acetyldihydrolipoyllysine <=> Acetyl-CoA + Enzyme N6-(dihydrolipoyl)lysine. Acetyl-CoA + Enzyme N6-(dihydrolipoyl)lysine <=> CoA + [Dihydrolipoyllysine-residue acetyltransferase] S-acetyldihydrolipoyllysine (R02569, EC 2.3.1.12). Catalysed by pyruvate dehydrogenase E2 component (dihydrolipoyllysine-residue acetyltransferase): Lcho_1647.
  Alternative to steps 1-3: Pyruvate => Acetyl-CoA. Pyruvate + CoA + NAD+ <=> Acetyl-CoA + CO2 + NADH + H+ (R00209, EC 1.2.1.104). Catalysed by pyruvate dehydrogenase E1 component: Lcho_1646; dihydrolipoyl dehydrogenase: Lcho_1648, Lcho_2881; pyruvate dehydrogenase E2 component (dihydrolipoyllysine-residue acetyltransferase): Lcho_1647. Alternatively: 2 Reduced ferredoxin + Acetyl-CoA + CO2 + 2 H+ <=> 2 Oxidized ferredoxin + Pyruvate + CoA (R01196, EC 1.2.7.1). Catalysed by pyruvate ferredoxin oxidoreductase alpha subunit: Lcho_2150; pyruvate ferredoxin oxidoreductase beta subunit: Lcho_2151; pyruvate ferredoxin oxidoreductase gamma subunit: Lcho_2149.
4. Enzyme N6-(dihydrolipoyl)lysine <=> Enzyme N6-(lipoyl)lysine. Enzyme N6-(dihydrolipoyl)lysine + NAD+ <=> Enzyme N6-(lipoyl)lysine + NADH + H+ (R07618, EC 1.8.1.4). Catalysed by dihydrolipoyl dehydrogenase: Lcho_1648, Lcho_2881.

Further reactions
  alpha-D-Glucose <=> beta-D-Glucose (R01602, EC 5.1.3.3). Catalysed by aldose 1-epimerase: Lcho_3331.
  beta-D-Glucose => beta-D-Glucose 6-phosphate. ATP + beta-D-Glucose <=> ADP + beta-D-Glucose 6-phosphate (R01600, EC 2.7.1.2). Catalysed by glucokinase: Lcho_1691, Lcho_3330.
  alpha-D-Glucose 6-phosphate <=> beta-D-Glucose 6-phosphate (R02739, EC 5.1.3.15, 5.3.1.9). Catalysed by glucose-6-phosphate 1-epimerase: Lcho_3975; glucose-6-phosphate isomerase: Lcho_3385.
  alpha-D-Glucose 6-phosphate <=> beta-D-Fructose 6-phosphate (R02740, EC 5.3.1.9). Catalysed by glucose-6-phosphate isomerase: Lcho_3385.
  D-Fructose 6-phosphate <=> D-Fructose 1,6-bisphosphate. Diphosphate + D-Fructose 6-phosphate <=> Orthophosphate + D-Fructose 1,6-bisphosphate (R00764, EC 2.7.1.90). Catalysed by ATP-dependent phosphofructokinase / diphosphate-dependent phosphofructokinase: Lcho_0041, Lcho_3976.
  Pyruvate <=> Phosphoenolpyruvate. ATP + Pyruvate + H2O <=> AMP + Phosphoenolpyruvate + Orthophosphate (R00199, EC 2.7.9.2). Catalysed by pyruvate, water dikinase: Lcho_2833.
  Acetate => Acetyl-CoA. ATP + Acetate + CoA <=> AMP + Diphosphate + Acetyl-CoA (R00235, EC 6.2.1.1). Catalysed by acetyl-CoA synthetase: Lcho_3063.
  Acetaldehyde <=> Acetate. Acetaldehyde + NAD+ + H2O <=> Acetate + NADH + H+ (R00710, EC 1.2.1.3). Catalysed by aldehyde dehydrogenase (NAD+): Lcho_0928.
  Acetaldehyde <=> Acetate. Acetaldehyde + NADP+ + H2O <=> Acetate + NADPH + H+ (R00711, EC 1.2.1.-). Catalysed by aldehyde dehydrogenase: Lcho_2104.
  Ethanol <=> Acetaldehyde. Ethanol + NAD+ <=> Acetaldehyde + NADH + H+ (R00754, EC 1.1.1.1). Catalysed by S-(hydroxymethyl)glutathione dehydrogenase / alcohol dehydrogenase: Lcho_3255.
  D-Glucose 1-phosphate <=> alpha-D-Glucose 6-phosphate (R00959, EC 5.4.2.2). Catalysed by phosphoglucomutase: Lcho_1888.
  Ethanol <=> Acetaldehyde. Ethanol + 2 Ferricytochrome c <=> 2 Ferrocytochrome c + Acetaldehyde + 2 H+ (R05198, EC 1.1.2.8). Catalysed by alcohol dehydrogenase (cytochrome c): Lcho_0851, Lcho_1811.

Modules complete in this genome
  Glycolysis, core module involving three-carbon compounds (M00002)
  Gluconeogenesis, oxaloacetate => fructose-6P (M00003)
  Glycolysis (Embden-Meyerhof pathway), glucose => pyruvate (M00001)
  Pyruvate oxidation, pyruvate => acetyl-CoA (M00307)
